alpha-Linolenic acid metabolism - Flammeovirga yaeyamensis
KEGG pathway fya00592
Organism: Flammeovirga yaeyamensis (Prokaryotes > Bacteria > Bacteroidota > Flammeovirga)
The steps and any description are KEGG's general ones. This genome's genes are matched to them by orthology.
Class: Metabolism > Lipid metabolism

Reactions:
3-Oxo-OPC8-CoA => OPC6-CoA. OPC6-CoA + Acetyl-CoA <=> CoA + 3-Oxo-OPC8-CoA (R07891, EC 2.3.1.16). Catalysed by acetyl-CoA acyltransferase: KMW28_02020.
3-Oxo-OPC6-CoA => OPC4-CoA. OPC4-CoA + Acetyl-CoA <=> CoA + 3-Oxo-OPC6-CoA (R07895, EC 2.3.1.16). Catalysed by acetyl-CoA acyltransferase: KMW28_02020.
3-Oxo-OPC4-CoA => (+)-7-Isojasmonic acid CoA. (+)-7-Isojasmonic acid CoA + Acetyl-CoA <=> CoA + 3-Oxo-OPC4-CoA (R07899, EC 2.3.1.16). Catalysed by acetyl-CoA acyltransferase: KMW28_02020.
